Protein homeostasis > autophagy > initiation complex > accessory component ATG101
Cucumis sativus L., MapMan bin assignment (PLAZA 5.0)

Identifier: 19.3.1.4
Parent bin: Protein homeostasis > autophagy > initiation complex

Genes assigned to this bin (1):
- CsaV3_6G042980
